N(7)-methylguanine-tRNA biosynthesis in Megasphaera elsdenii DSM 20460

Class: tRNA modification. Proteins placed by automatic annotation (unreviewed entries).

Member: tRNA (guanine(46)-N(7))-methyltransferase (EC 2.1.1.33). Genes: trmB (MELS_0223, G0VL66)
  guanosine(46) in tRNA + S-adenosyl-L-methionine = N(7)-methylguanosine(46) in tRNA + S-adenosyl-L-homocysteine [RHEA:42708]
